Chorismate biosynthesis in Entomomonas moraniae

Class: Metabolic intermediate biosynthesis. Proteins placed by automatic annotation (unreviewed entries).

Sub-pathway: chorismate from D-erythrose 4-phosphate and phosphoenolpyruvate
Step 1 of 7: 3-deoxy-7-phosphoheptulonate synthase (EC 2.5.1.54). Genes: DM558_10670 (A0A3S9XFK3)
  D-erythrose 4-phosphate + phosphoenolpyruvate + H2O = 7-phospho-2-dehydro-3-deoxy-D-arabino-heptonate + phosphate [RHEA:14717]
Step 2 of 7: 3-dehydroquinate synthase (EC 4.2.3.4). Genes: aroB (DM558_02270, A0A3Q9JHI3)
  7-phospho-2-dehydro-3-deoxy-D-arabino-heptonate = 3-dehydroquinate + phosphate [RHEA:21968]
Step 3 of 7: 3-dehydroquinate dehydratase (EC 4.2.1.10). Genes: aroQ (DM558_08750, A0A3Q9JJC6)
  3-dehydroquinate = 3-dehydroshikimate + H2O [RHEA:21096]
Step 4 of 7: shikimate dehydrogenase (NADP(+)) (EC 1.1.1.25). Genes: aroE (DM558_11965, A0A3S9XG81)
  shikimate + NADP(+) = 3-dehydroshikimate + NADPH + H(+) [RHEA:17737]
Step 5 of 7: shikimate kinase (EC 2.7.1.71). Genes: aroK (DM558_02265, A0A3S9XBA8)
  shikimate + ATP = 3-phosphoshikimate + ADP + H(+) [RHEA:13121]
Step 6 of 7: 3-phosphoshikimate 1-carboxyvinyltransferase (EC 2.5.1.19). Genes: aroA (DM558_04860, A0A3S9XCN1)
  3-phosphoshikimate + phosphoenolpyruvate = 5-O-(1-carboxyvinyl)-3-phosphoshikimate + phosphate [RHEA:21256]
Step 7 of 7: chorismate synthase (EC 4.2.3.5). Genes: aroC (DM558_15025, A0A451EQ92)
  5-O-(1-carboxyvinyl)-3-phosphoshikimate = chorismate + phosphate [RHEA:21020]
